A KEGG organism pathway
Organism: Parasedimentitalea psychrophila (Prokaryotes > Bacteria > Alphaproteobacteria > Parasedimentitalea)
Projected from a reference pathway through KEGG orthologs, so not all of it need apply to this organism.

## Reactions
* L-Tyrosine <=> 3-(4-Hydroxyphenyl)pyruvate. L-Tyrosine + 2-Oxoglutarate <=> 3-(4-Hydroxyphenyl)pyruvate + L-Glutamate (R00734, EC 2.6.1.1, 2.6.1.9). Catalysed by aspartate aminotransferase: QPJ95_15505; aspartate aminotransferase: QPJ95_09400; histidinol-phosphate aminotransferase: hisC (QPJ95_11985), QPJ95_12835.
* Prephenate => 3-(4-Hydroxyphenyl)pyruvate. Prephenate + NAD+ <=> 3-(4-Hydroxyphenyl)pyruvate + CO2 + NADH + H+ (R01728, EC 1.3.1.12). Catalysed by cyclohexadieny/prephenate dehydrogenase: QPJ95_11990.

The pathway described above: Novobiocin biosynthesis - Parasedimentitalea psychrophila
KEGG pathway ppso00401
Class: Metabolism > Biosynthesis of other secondary metabolites
